Pathway: Exopolysaccharide biosynthesis - Pleurocapsa sp. PCC 7327
KEGG pathway plp00543
Organism: Pleurocapsa sp. PCC 7327 (Prokaryotes > Bacteria > Cyanobacteriota > Pleurocapsa)
The steps and any description are KEGG's general ones. This genome's genes are matched to them by orthology.
Class: Metabolism > Glycan biosynthesis and metabolism

## Genes
* Ple7327_1695: glycosyltransferase [K03208]
* Ple7327_2465: acetyltransferase (isoleucine patch superfamily) [K03818; EC 2.3.1.-]
* Ple7327_3550: glycosyltransferase [K16703; EC 2.4.-.-]
* Ple7327_1534: glycosyltransferase [K16703; EC 2.4.-.-]
* Ple7327_2027: glycosyltransferase [K16703; EC 2.4.-.-]
* Ple7327_2612: UDP-N-acetylmuramyl pentapeptide phosphotransferase/UDP-N-acetylglucosamine-1-phosphate transferase [K02851; EC 2.7.8.33, 2.7.8.35]
* Ple7327_4047: putative membrane protein involved in D-alanine export [K19294]
* Ple7327_0808: glycosyltransferase [K21001]
* Ple7327_2213: glycosyltransferase [K21001]
* Ple7327_3522: serine O-acetyltransferase [K00640; EC 2.3.1.30]
* Ple7327_3093: serine O-acetyltransferase [K00640; EC 2.3.1.30]
